# RNA biosynthesis > RNA polymerase III-dependent transcription > TFIIIf transcription factor heterodimer > large subunit

Organism: Chara braunii
Source: MapMan bin assignment (PLAZA 5.0)

Genes assigned to this bin (1):
- CBR_g900

Identifier: 15.4.6.2
Parent bin: RNA biosynthesis > RNA polymerase III-dependent transcription > TFIIIf transcription factor heterodimer
